Glutathione metabolism in Alteripontixanthobacter maritimus

Class: Sulfur metabolism. Proteins placed by automatic annotation (unreviewed entries).

Member: gamma-glutamyltransferase (EC 2.3.2.2); glutathione gamma-glutamate hydrolase (EC 3.4.19.13). Genes: HME9302_02408 (A0A369QE47)
  an N-terminal (5-L-glutamyl)-[peptide] + an alpha-amino acid = 5-L-glutamyl amino acid + an N-terminal L-alpha-aminoacyl-[peptide] [RHEA:23904]
  an S-substituted glutathione + H2O = an S-substituted L-cysteinylglycine + L-glutamate [RHEA:59468]
  glutathione + H2O = L-cysteinylglycine + L-glutamate [RHEA:28807]
